Propanoate degradation in Pseudomonas bharatica CSV86

Class: Organic acid metabolism. Proteins placed by automatic annotation (unreviewed entries).

Member: aconitate hydratase (EC 4.2.1.3); 2-methylisocitrate dehydratase (EC 4.2.1.99). Genes: acnB (CSV86_005915, L1M6Y6)
  citrate = D-threo-isocitrate [RHEA:10336]
  (2S,3R)-3-hydroxybutane-1,2,3-tricarboxylate = 2-methyl-cis-aconitate + H2O [RHEA:17941]
Member: methylisocitrate lyase (EC 4.1.3.30). Genes: prpB (CSV86_005895, L1M7Q0)
  (2S,3R)-3-hydroxybutane-1,2,3-tricarboxylate = pyruvate + succinate [RHEA:16809]
